Organism: Zostera marina
Source: PlantRegMap
Method: promoter scan with the factor's binding motif, no further support

Genes with the motif in their promoter (432):
Zosma101g00040, Zosma101g00240, Zosma101g00760, Zosma102g00250, Zosma103g00730, Zosma104g00340, Zosma105g00270, Zosma106g00040, Zosma106g00080, Zosma106g00530, Zosma106g00590, Zosma107g00640, Zosma108g00280, Zosma10g00040, Zosma10g00220, Zosma10g00230, Zosma10g00400, Zosma10g00930, Zosma10g01230, Zosma113g00650, Zosma113g00660, Zosma114g00900, Zosma117g00790, Zosma117g00800, Zosma118g00420,
Zosma118g00480, Zosma119g00040, Zosma11g00920, Zosma122g00290, Zosma123g00700, Zosma124g00360, Zosma125g00730, Zosma129g00230, Zosma129g00240, Zosma12g00140, Zosma12g00210, Zosma12g00890, Zosma132g00080, Zosma132g00430, Zosma133g00420, Zosma133g00730, Zosma135g00210, Zosma135g00270, Zosma135g00480, Zosma13666g00010, Zosma136g00020, Zosma136g00200, Zosma140g00030, Zosma143g00090, Zosma146g00120,
Zosma146g00280, Zosma146g00870, Zosma146g00880, Zosma147g00070, Zosma148g00130, Zosma149g00120, Zosma149g00140, Zosma14g01830, Zosma150g00100, Zosma151g00010, Zosma153g00100, Zosma153g00120, Zosma153g00140, Zosma155g00060, Zosma155g00190, Zosma155g00520, Zosma157g00120, Zosma158g00050, Zosma159g00150, Zosma15g00180, Zosma15g00290, Zosma15g00800, Zosma15g00820, Zosma15g01310, Zosma15g01320,
Zosma15g01700, Zosma160g00330, Zosma161g00490, Zosma161g00510, Zosma162g00030, Zosma162g00040, Zosma162g00550, Zosma164g00010, Zosma165g00050, Zosma166g00410, Zosma166g00500, Zosma1694g00020, Zosma169g00270, Zosma169g00290, Zosma16g00300, Zosma16g01020, Zosma16g01360, Zosma170g00020, Zosma170g00040, Zosma170g00220, Zosma171g00280, Zosma171g00290, Zosma174g00480, Zosma175g00210, Zosma177g00120,
Zosma177g00150, Zosma177g00350, Zosma178g00480, Zosma179g00160, Zosma17g00020, Zosma17g00200, Zosma17g00900, Zosma17g01300, Zosma1802g00020, Zosma1802g00030, Zosma181g00430, Zosma182g00010, Zosma182g00500, Zosma184g00200, Zosma184g00210, Zosma185g00130, Zosma189g00350, Zosma18g00280, Zosma18g00290, Zosma18g00430, Zosma18g00850, Zosma18g00990, Zosma193g00090, Zosma195g00220, Zosma196g00330,
Zosma196g00350, Zosma196g00360, Zosma199g00060, Zosma19g00260, Zosma19g01270, Zosma19g01330, Zosma1g00420, Zosma1g00730, Zosma1g00740, Zosma1g00930, Zosma1g01680, Zosma1g01690, Zosma1g01750, Zosma1g02730, Zosma1g02740, Zosma1g03410, Zosma200g00060, Zosma202g00050, Zosma202g00350, Zosma205g00420, Zosma207g00240, Zosma208g00390, Zosma209g00070, Zosma20g00680, Zosma20g01150,
Zosma20g01260, Zosma213g00100, Zosma213g00130, Zosma215g00410, Zosma218g00230, Zosma218g00240, Zosma219g00100, Zosma21g00090, Zosma21g00100, Zosma21g00240, Zosma220g00160, Zosma222g00010, Zosma222g00300, Zosma223g00050, Zosma223g00080, Zosma223g00150, Zosma223g00470, Zosma226g00240, Zosma226g00250, Zosma228g00030, Zosma228g00040, Zosma22g00700, Zosma230g00130, Zosma231g00140, Zosma23g01310,
Zosma23g01490, Zosma240g00140, Zosma240g00210, Zosma243g00170, Zosma24g00070, Zosma24g00260, Zosma24g00520, Zosma24g01070, Zosma250g00060, Zosma253g00150, Zosma253g00180, Zosma259g00020, Zosma25g00110, Zosma2622g00010, Zosma263g00090, Zosma264g00060, Zosma267g00360, Zosma269g00170, Zosma26g00650, Zosma26g00790, Zosma26g01310, Zosma271g00080, Zosma271g00170, Zosma271g00230, Zosma272g00060,
Zosma275g00100, Zosma276g00050, Zosma276g00080, Zosma277g00060, Zosma27g00500, Zosma27g00920, Zosma27g01460, Zosma280g00010, Zosma280g00110, Zosma281g00230, Zosma281g00240, Zosma28g00180, Zosma28g00260, Zosma28g00950, Zosma291g00210, Zosma292g00260, Zosma294g00090, Zosma294g00100, Zosma294g00170, Zosma299g00030, Zosma29g00080, Zosma29g00090, Zosma29g00190, Zosma29g00540, Zosma29g00980,
Zosma29g01010, Zosma29g01200, Zosma29g01450, Zosma2g00280, Zosma2g00810, Zosma2g00920, Zosma2g01980, Zosma2g02650, Zosma2g03260, Zosma2g03300, Zosma307g00200, Zosma30g00930, Zosma30g00960, Zosma30g01200, Zosma3142g00010, Zosma315g00020, Zosma317g00190, Zosma31g00090, Zosma31g00350, Zosma31g00980, Zosma31g01340, Zosma328g00020, Zosma328g00040, Zosma32g00330, Zosma32g00700,
Zosma335g00070, Zosma338g00110, Zosma338g00130, Zosma33g00390, Zosma342g00190, Zosma344g00030, Zosma345g00150, Zosma350g00140, Zosma35g00160, Zosma35g00320, Zosma35g00360, Zosma35g00420, Zosma35g00430, Zosma35g00440, Zosma361g00020, Zosma36g00640, Zosma372g00010, Zosma37g00340, Zosma37g00540, Zosma37g00550, Zosma37g01420, Zosma386g00030, Zosma386g00060, Zosma387g00030, Zosma38g00110,
Zosma38g00810, Zosma38g00950, Zosma38g01140, Zosma38g01250, Zosma38g01300, Zosma38g01310, Zosma398g00010, Zosma398g00050, Zosma39g00280, Zosma3g00060, Zosma3g00720, Zosma3g00930, Zosma3g00940, Zosma3g01100, Zosma3g01380, Zosma401g00220, Zosma404g00040, Zosma409g00010, Zosma40g00080, Zosma415g00160, Zosma419g00020, Zosma41g00460, Zosma41g00480, Zosma41g00620, Zosma42g00710,
Zosma42g00870, Zosma430g00020, Zosma431g00080, Zosma43g00150, Zosma44g00370, Zosma45g00360, Zosma462g00020, Zosma46g00430, Zosma472g00040, Zosma47g00080, Zosma47g00240, Zosma48g00020, Zosma48g00090, Zosma49g00200, Zosma49g00480, Zosma49g00740, Zosma4g00480, Zosma4g01370, Zosma4g01380, Zosma51g00250, Zosma52g00700, Zosma52g00820, Zosma53g00470, Zosma53g00580, Zosma53g00790,
Zosma53g00800, Zosma53g00810, Zosma547g00020, Zosma54g00180, Zosma54g00470, Zosma54g01160, Zosma55g00140, Zosma55g00280, Zosma56g00700, Zosma56g01470, Zosma56g01490, Zosma56g01500, Zosma576g00010, Zosma57g00100, Zosma584g00010, Zosma58g00360, Zosma58g00720, Zosma58g00730, Zosma58g00990, Zosma5g01390, Zosma5g01560, Zosma5g02150, Zosma5g02410, Zosma5g02570, Zosma5g02610,
Zosma5g02620, Zosma5g03050, Zosma600g00020, Zosma62g00050, Zosma62g00190, Zosma62g00390, Zosma64g00380, Zosma64g00720, Zosma65g00780, Zosma66g00620, Zosma66g00760, Zosma66g00780, Zosma66g00830, Zosma67g00330, Zosma67g00440, Zosma68g00710, Zosma6g00230, Zosma6g00410, Zosma6g00500, Zosma6g00920, Zosma6g01040, Zosma6g01700, Zosma6g01940, Zosma6g02310, Zosma70g00400,
Zosma70g00410, Zosma721g00030, Zosma737g00010, Zosma74g00190, Zosma75g00650, Zosma76g00270, Zosma76g00500, Zosma78g00950, Zosma79g00310, Zosma7g00250, Zosma7g00410, Zosma7g01280, Zosma7g01440, Zosma818g00030, Zosma81g00130, Zosma81g00140, Zosma82g00350, Zosma82g00370, Zosma83g00430, Zosma83g00440, Zosma84g00060, Zosma84g00110, Zosma84g00140, Zosma84g00150, Zosma84g00280,
Zosma84g00400, Zosma85g01150, Zosma85g01280, Zosma87g00600, Zosma87g00610, Zosma87g00670, Zosma87g00680, Zosma88g00270, Zosma88g00480, Zosma88g00580, Zosma89g00980, Zosma8g01180, Zosma8g01190, Zosma91g00030, Zosma91g00050, Zosma91g00140, Zosma91g00160, Zosma91g00640, Zosma93g00240, Zosma94g00350, Zosma97g00770, Zosma983g00010, Zosma98g00140, Zosma98g00160, Zosma99g00370,
Zosma99g00790, Zosma99g00870, Zosma99g01000, Zosma99g01010, Zosma9g00380, Zosma9g01030, Zosma9g01370

Regulon: Zosma182g00050 targets
